KBase model GCF_001908275.1: Vitamin B6 metabolism
Organism: Paenibacillus xylanexedens
7 reactions and 10 genes.
The model file names no subsystems; reactions are grouped by the subsystem or pathway that their identifiers have in BiGG, VMH, KEGG or MetaCyc, so a group may be only a fragment of its pathway.

- H2O + NAD + D-Erythrose4-phosphate => NADH + 2 H+ + 4-Phosphoerythronate in the cytosol. D-erythrose 4-phosphate:NAD+ oxidoreductase (EC 1.2.1.72), encoded by gap. KEGG R01825.
- H2O + O2 + Pyridoxamine phosphate => NH3 + Pyridoxal phosphate + H2O2 in the cytosol. Pyridoxamine-5'-phosphate:oxygen oxidoreductase (deaminating) (EC 1.4.3.5), encoded by BS614_RS29200 and BS614_RS29140 and BS614_RS11945 and ytxJ and ytxJ. KEGG R00277.
- NAD + 4-(Phosphonooxy)-threonine <=> NADH + H+ + 2-Amino-3-oxo-4-phosphonooxybutyrate in the cytosol. NAD-dependent threonine 4-phosphate dehydrogenase (EC 1.1.1.262), encoded by pdxA. KEGG R05681.
- H2O + 4-(Phosphonooxy)-threonine => Phosphate + 4-Hydroxy-L-threonine in the cytosol. O-Phospho-4-hydroxy-L-threonine phospho-lyase (adding water) (EC 4.2.3.1), encoded by thrC. KEGG R05086.
- L-Glutamine + Glyceraldehyde3-phosphate + D-Ribulose5-phosphate => 3 H2O + Phosphate + Pyridoxal phosphate + L-Glutamate + H+ in the cytosol. Pyridoxal 5-phosphate synthase, encoded by pdxT or pdxS.
- 2-Oxoglutarate + 4-(Phosphonooxy)-threonine <=> L-Glutamate + 2-Oxo-3-hydroxy-4-phosphobutanoate in the cytosol. O-Phospho-4-hydroxy-L-threonine:2-oxoglutarate aminotransferase (EC 2.6.1.52), encoded by serC. KEGG R05085.
- O2 + Pyridoxine phosphate => Pyridoxal phosphate + H2O2 in the cytosol. Pyridoxine 5-phosphate:oxygen oxidoreductase (deaminating) (EC 1.4.3.5), encoded by BS614_RS29200 and BS614_RS29140 and BS614_RS11945 and ytxJ and ytxJ. KEGG R00278.